Fatty acid biosynthesis in unclassified Porphyromonas (metagenomic species pangenome msp_1215)
Subsystem of Gut microbiome atlas model msp_1215, a genome-scale metabolic model of unclassified Porphyromonas (metagenomic species pangenome msp_1215). It holds 34 reactions.
The model file names no subsystems; reactions are grouped by the subsystem or pathway that their identifiers have in BiGG, VMH, KEGG or MetaCyc, so a group may be only a fragment of its pathway.

reaction | equation | compartment | EC | gene rule | PMID
rxn00533: Acetyl-CoA:carbon-dioxide ligase (ADP-forming) | ATP + Acetyl-CoA + H2CO3 <-> ADP + Phosphate + H+ + Malonyl-CoA | cytosol | 6.4.1.2 | - | -
rxn05465: malonyl-ACP:[acyl-carrier-protein] transferase | Malonyl-CoA + ACP <-> CoA + Malonyl-acyl-carrierprotein- | cytosol | 2.3.1.0, 2.3.1.39, 2.3.1.85, 2.3.1.86 | - | -
rxn05343: Octanoyl-[acyl-carrier protein]:malonyl-[acyl-carrier-protein] | H+ + Octanoyl-ACP + Malonyl-acyl-carrierprotein- -> CO2 + 3-oxodecanoyl-acp + ACP | cytosol | 2.3.1.41, 2.3.1.85, 2.3.1.86, 2.3.1.179, 2.3.1.180 | - | -
rxn05338: (3R)-3-Hydroxydecanoyl-[acyl-carrier-protein]:NADP+ oxidoreductase | NADPH + H+ + 3-oxodecanoyl-acp -> NADP + (R)-3-Hydroxydecanoyl-[acyl-carrier protein] | cytosol | 1.1.1.100, 2.3.1.85, 2.3.1.86 | - | -
rxn05333: (3R)-3-Hydroxybutanoyl-[acyl-carrier-protein] hydro-lyase | (R)-3-Hydroxydecanoyl-[acyl-carrier protein] <-> H2O + (2E)-Decenoyl-[acp] | cytosol | 2.3.1.85, 2.3.1.86, 4.2.1.58, 4.2.1.60, 4.2.1.61 | - | -
rxn05327: Decanoyl-[acyl-carrier protein]:malonyl-CoA | NADH + H+ + (2E)-Decenoyl-[acp] -> NAD + Decanoyl-ACP | cytosol | 1.3.1.9, 2.3.1.86 | - | -
rxn05348: Decanoyl-[acyl-carrier protein]:malonyl-[acyl-carrier-protein] | H+ + Decanoyl-ACP + Malonyl-acyl-carrierprotein- -> CO2 + 3-oxododecanoyl-acp + ACP | cytosol | 2.3.1.41, 2.3.1.85, 2.3.1.86, 2.3.1.179, 2.3.1.180 | - | -
rxn05340: (3R)-3-Hydroxydodecanoyl-[acyl-carrier-protein]:NADP+ oxidoreductase | NADPH + H+ + 3-oxododecanoyl-acp -> NADP + D-3-Hydroxydodecanoyl-[acp] | cytosol | 1.1.1.100, 2.3.1.85, 2.3.1.86 | - | -
rxn05331: (3R)-3-Hydroxybutanoyl-[acyl-carrier-protein] hydro-lyase | D-3-Hydroxydodecanoyl-[acp] <-> H2O + (2E)-Dodecenoyl-[acp] | cytosol | 2.3.1.85, 2.3.1.86, 4.2.1.58, 4.2.1.60, 4.2.1.61 | - | -
rxn05324: Dodecanoyl-[acyl-carrier protein]:malonyl-CoA | NADH + H+ + (2E)-Dodecenoyl-[acp] -> NAD + Dodecanoyl-ACP | cytosol | 1.3.1.9, 2.3.1.86 | - | -
rxn05345: dodecanoyl-[acyl-carrier-protein]:malonyl-[acyl-carrier-protein] | H+ + Dodecanoyl-ACP + Malonyl-acyl-carrierprotein- -> CO2 + 3-oxotetradecanoyl-acp + ACP | cytosol | 2.3.1.41, 2.3.1.85, 2.3.1.86, 2.3.1.179, 2.3.1.180 | - | -
rxn05342: (3R)-3-Hydroxytetradecanoyl-[acyl-carrier-protein]:NADP+ | NADPH + H+ + 3-oxotetradecanoyl-acp -> NADP + HMA | cytosol | 1.1.1.100, 2.3.1.85, 2.3.1.86 | - | -
rxn05335: (3R)-3-Hydroxypalmitoyl-[acyl-carrier-protein] hydro-lyase | HMA <-> H2O + (2E)-Tetradecenoyl-[acp] | cytosol | 2.3.1.85, 2.3.1.86, 4.2.1.61 | - | -
rxn05323: Tetradecanoyl-[acyl-carrier protein]:malonyl-CoA | NADH + H+ + (2E)-Tetradecenoyl-[acp] -> NAD + Myristoyl-ACP | cytosol | 1.3.1.9, 2.3.1.86 | - | -
rxn05344: Tetradecanoyl-[acyl-carrier protein]:malonyl-[acyl-carrier-protein] | H+ + Myristoyl-ACP + Malonyl-acyl-carrierprotein- -> CO2 + 3-oxohexadecanoyl-acp + ACP | cytosol | 2.3.1.41, 2.3.1.85, 2.3.1.86, 2.3.1.179, 2.3.1.180 | - | -
rxn05336: (3R)-3-Hydroxypalmitoyl-[acyl-carrier-protein]:NADP+ oxidoreductase | NADPH + H+ + 3-oxohexadecanoyl-acp -> NADP + R-3-hydroxypalmitoyl-acyl-carrierprotein- | cytosol | 1.1.1.100, 2.3.1.85, 2.3.1.86 | - | -
rxn05332: (3R)-3-Hydroxypalmitoyl-[acyl-carrier-protein] hydro-lyase | R-3-hydroxypalmitoyl-acyl-carrierprotein- <-> H2O + (2E)-Hexadecenoyl-[acp] | cytosol | 2.3.1.85, 2.3.1.86, 4.2.1.61 | - | -
rxn05328: Hexadecanoyl-[acyl-carrier protein]:malonyl-CoA | NADH + H+ + (2E)-Hexadecenoyl-[acp] -> NAD + hexadecanoyl-acp | cytosol | 1.3.1.9, 2.3.1.86 | - | -
rxn05346: butyryl-[acyl-carrier protein]:malonyl-[acyl-carrier-protein] | H+ + Butyryl-ACP + Malonyl-acyl-carrierprotein- -> CO2 + 3-Oxohexanoyl-[acp] + ACP | cytosol | 2.3.1.41, 2.3.1.85, 2.3.1.86, 2.3.1.179, 2.3.1.180 | - | -
rxn05337: (3R)-3-Hydroxyhexanoyl-[acyl-carrier-protein]:NADP+ oxidoreductase | NADPH + H+ + 3-Oxohexanoyl-[acp] -> NADP + D-3-Hydroxyhexanoyl-[acp] | cytosol | 1.1.1.100, 2.3.1.85, 2.3.1.86 | - | -
rxn05330: (3R)-3-Hydroxybutanoyl-[acyl-carrier-protein] hydro-lyase | D-3-Hydroxyhexanoyl-[acp] <-> H2O + (2E)-Hexenoyl-[acp] | cytosol | 2.3.1.85, 2.3.1.86, 4.2.1.58 | - | -
rxn05326: Hexanoyl-[acyl-carrier protein]:malonyl-CoA | NADH + H+ + (2E)-Hexenoyl-[acp] -> NAD + Hexanoyl-ACP | cytosol | 1.3.1.9, 2.3.1.86 | - | -
rxn05350: hexanoyl-[acyl-carrier protein]:malonyl-[acyl-carrier-protein] | H+ + Hexanoyl-ACP + Malonyl-acyl-carrierprotein- -> CO2 + 3-oxooctanoyl-acp + ACP | cytosol | 2.3.1.41, 2.3.1.85, 2.3.1.86, 2.3.1.179, 2.3.1.180 | - | -
rxn05341: (3R)-3-Hydroxyoctanoyl-[acyl-carrier-protein]:NADP+ oxidoreductase | NADPH + H+ + 3-oxooctanoyl-acp -> NADP + (R)-3-Hydroxyoctanoyl-[acyl-carrier protein] | cytosol | 1.1.1.100, 2.3.1.85, 2.3.1.86 | - | -
rxn05334: (3R)-3-Hydroxybutanoyl-[acyl-carrier-protein] hydro-lyase | (R)-3-Hydroxyoctanoyl-[acyl-carrier protein] <-> H2O + (2E)-Octenoyl-[acp] | cytosol | 2.3.1.85, 2.3.1.86, 4.2.1.58, 4.2.1.59, 4.2.1.61 | - | -
rxn05325: Octanoyl-[acyl-carrier protein]:malonyl-CoA | NADH + H+ + (2E)-Octenoyl-[acp] -> NAD + Octanoyl-ACP | cytosol | 1.3.1.9, 2.3.1.86 | - | -
rxn05347: Acyl-[acyl-carrier-protein]:malonyl-[acyl-carrier-protein] | H+ + Malonyl-acyl-carrierprotein- + Acetyl-ACP -> CO2 + Acetoacetyl-ACP + ACP | cytosol | 2.3.1.41, 2.3.1.85, 2.3.1.86, 2.3.1.179, 2.3.1.180 | - | -
rxn05339: (3R)-3-Hydroxybutanoyl-[acyl-carrier protein]:NADP+ oxidoreductase | NADP + (R)-3-Hydroxybutanoyl-[acyl-carrier protein] <-> NADPH + H+ + Acetoacetyl-ACP | cytosol | 1.1.1.100, 2.3.1.85, 2.3.1.86 | - | -
rxn00947: Palmitate:CoA ligase (AMP-forming) | ATP + CoA + H+ + Palmitate -> PPi + AMP + Palmitoyl-CoA | cytosol | 6.2.1.3 | - | -
rxn05329: (3R)-3-Hydroxybutanoyl-[acyl-carrier-protein] hydro-lyase | (R)-3-Hydroxybutanoyl-[acyl-carrier protein] <-> H2O + But-2-enoyl-[acyl-carrier protein] | cytosol | 4.2.1.58 | - | -
rxn05322: Butyryl-[acyl-carrier protein]:malonyl-CoA | NADH + H+ + But-2-enoyl-[acyl-carrier protein] -> NAD + Butyryl-ACP | cytosol | 1.3.1.9, 2.3.1.86 | - | -
rxn07577: 3oxoacyl-acp reductase (c18:0) | NADPH + H+ + 3-Oxostearoyl-[acp] -> NADP + 3-Hydroxystearoyl-[acp] | cytosol | 1.1.1.100 | - | -
rxn07578: 3hydroxyacyl-acp dehydratase (c18:0) | H2O + (2E)-Octadecenoyl-[acp] -> 3-Hydroxystearoyl-[acp] | cytosol | 4.2.1.- | - | -
rxn07579 | NADH + H+ + (2E)-Octadecenoyl-[acp] -> NAD + Stearoyl-[acyl-carrier protein] | cytosol | 1.3.1.- | - | -